# Hippo signaling pathway - multiple species - Neodiprion fabricii
KEGG pathway nfb04392
Organism: Neodiprion fabricii (Eukaryotes > Animals > Insects > Hymenoptera)
Derived from the reference map by orthology, which does not show that the pathway is active here.
Class: Environmental Information Processing > Signal transduction

Hippo signaling pathways control diverse aspects of cell proliferation, survival, and morphogenesis in eukaryotes. The core organization of these networks is conserved over a billion years of evolution, with related forms described in animals and fungi. In Drosophila and mammals, Hippo/MST co-operate with Mats/Mob1 and Salvador/WW45 to activate Warts/LATS, which negatively regulates Yorkie/YAP. Yorkie/YAP interact with Scalloped/TEAD to promote gene transcriptions and control organ size through the balance between cell proliferation and apoptosis. In C. elegans, WTS-1 YAP-1 EGL-44 axis is conserved and regulates thermotolerance and healthy lifespan. In S. cerevisiae, the LATS-related Dbf2 or Dbf20 kinase in complex with Mob1 controls mitotic exit and cytokinesis, and the Hippo/MST family of kinases, STE-20, modulates Tec1, the putative yeast TEAD ortholog.

Interactions and regulation (reference wiring, genes placed by orthology):
* ds indirectly activates the complex of kibra + Mer.
* ft indirectly activates the complex of kibra + Mer.
* 124176720 [CSNK1E] indirectly activates the complex of kibra + Mer.
* kibra indirectly activates the complex of 124180882 [SAV1] + hpo.
* Rassf inhibits hpo.
* hpo activates wts and mats by phosphorylation.
* wts inhibits yki by phosphorylation.
* yki binds scalloped.
* ds indirectly activates the complex of kibra + Mer + 124177564 [EX].
* ft indirectly activates the complex of kibra + Mer + 124177564 [EX].
* 124176720 [CSNK1E] indirectly activates the complex of kibra + Mer + 124177564 [EX].
* kibra indirectly activates the complex of 124180882 [SAV1] + hpo.
* wts inhibits yki.
* Pak3 indirectly activates scalloped.

Genes:
* ds (124179222): protein dachsous [K16507]
* ft (124179157): cadherin-related tumor suppressor [K16669]
* 124176720: casein kinase I [K08960; EC 2.7.11.1]
* Mer (124178456): merlin isoform X1 [K16684]
* kibra (124184576): protein kibra isoform X1 [K16685]
* hpo (124176571): serine/threonine-protein kinase 3 isoform X1 [K04412]
* 124180882: scaffold protein salvador-like [K16686]
* wts (124188128): serine/threonine-protein kinase Warts [K08791; EC 2.7.11.1]
* mats (124187107): MOB kinase activator 1B [K06685]
* yki (124176132): transcriptional coactivator yorkie-like isoform X1 [K16687]
* scalloped (124184489): transcriptional enhancer factor TEF-1 isoform X1 [K09448]
* 124177564: protein expanded-like isoform X1 [K16683]
* Rassf (124181070): ras association domain-containing protein 4 isoform X1 [K09851]
* Pak3 (124185180): serine/threonine-protein kinase PAK 2 [K04409; EC 2.7.11.1]
